Organism: Oryza sativa Japonica Group
Source: MapMan bin assignment (MapMan store resource 541)

Assembly GTPase (2):
LOC4333574, LOC4352809

Factor (1):
LOC4341920

Factor (1):
LOC4344253

Regulatory GTPase (2):
LOC4329604, LOC4333588

Factor (1):
- LOC4344458 (uncharacterized LOC4344458)

RRNA methyltransferase (2):
- LOC4330579 (26S rRNA (cytosine-C(5))-methyltransferase NOP2B)
- LOC4347787 (26S rRNA (cytosine-C(5))-methyltransferase NOP2B)

Factor (1):
LOC4331462

Assembly factor (2):
- LOC4326910 (eukaryotic translation initiation factor 6-2)
- LOC4344055 (eukaryotic translation initiation factor 6-2)

MapMan bin: Protein biosynthesis > ribosome biogenesis > large ribosomal subunit (LSU) > LSU processome > 60S ribosomal subunit cytoplasmic maturation
Identifier: 17.1.2.2.3
Parent bin: Protein biosynthesis > ribosome biogenesis > large ribosomal subunit (LSU) > LSU processome
Child terms with annotated genes: Protein biosynthesis > ribosome biogenesis > large ribosomal subunit (LSU) > LSU processome > 60S ribosomal subunit cytoplasmic maturation > ribosome assembly GTPase (LSG1) (2); Protein biosynthesis > ribosome biogenesis > large ribosomal subunit (LSU) > LSU processome > 60S ribosomal subunit cytoplasmic maturation > maturation factor (REIL) (1); Protein biosynthesis > ribosome biogenesis > large ribosomal subunit (LSU) > LSU processome > 60S ribosomal subunit cytoplasmic maturation > maturation factor (NSA2) (1); Protein biosynthesis > ribosome biogenesis > large ribosomal subunit (LSU) > LSU processome > 60S ribosomal subunit cytoplasmic maturation > regulatory GTPase (EFL1) (2); Protein biosynthesis > ribosome biogenesis > large ribosomal subunit (LSU) > LSU processome > 60S ribosomal subunit cytoplasmic maturation > maturation factor (Sdo1) (1); Protein biosynthesis > ribosome biogenesis > large ribosomal subunit (LSU) > LSU processome > 60S ribosomal subunit cytoplasmic maturation > rRNA methyltransferase (NOP2) (2); Protein biosynthesis > ribosome biogenesis > large ribosomal subunit (LSU) > LSU processome > 60S ribosomal subunit cytoplasmic maturation > maturation factor (GDP1) (1); Protein biosynthesis > ribosome biogenesis > large ribosomal subunit (LSU) > LSU processome > 60S ribosomal subunit cytoplasmic maturation > ribosome assembly factor (eIF6) (2)
